# Mismatch repair - Mycoplasmoides gallisepticum CA06_2006.052-5-2P
KEGG pathway mgac03430
Organism: Mycoplasmoides gallisepticum CA06_2006.052-5-2P (Prokaryotes > Bacteria > Mycoplasmatota > Mycoplasmoides)
The steps and any description are KEGG's general ones. This genome's genes are matched to them by orthology.
Class: Genetic Information Processing > Replication and repair

DNA mismatch repair (MMR) is a highly conserved biological pathway that plays a key role in maintaining genomic stability. MMR corrects DNA mismatches generated during DNA replication, thereby preventing mutations from becoming permanent in dividing cells. MMR also suppresses homologous recombination and was recently shown to play a role in DNA damage signaling. Defects in MMR are associated with genome-wide instability, predisposition to certain types of cancer including HNPCC, resistance to certain chemotherapeutic agents, and abnormalities in meiosis and sterility in mammalian systems. The Escherichia coli MMR pathway has been extensively studied and is well characterized. In E. coli, the mismatch-activated MutS-MutL-ATP complex licenses MutH to incise the nearest unmethylated GATC sequence. UvrD and an exonuclease generate a gap. This gap is filled by pol III and DNA ligase. The GATC sites are then methylated by Dam. Several human MMR proteins have been identified based on their homology to E. coli MMR proteins. These include human homologs of MutS and MutL. Although E. coli MutS and MutL proteins are homodimers, human MutS and MutL homologs are heterodimers. The role of hemimethylated dGATC sites as a signal for strand discrimination is not conserved from E. coli to human. Human MMR is presumed to be nick-directed in vivo, and is thought to discriminate daughter and template strands using a strand-specific nick.

## Genes
- uvrD (HFMG06CAA_3018): DNA helicase II [K03657; EC 5.6.2.4]
- ssb (HFMG06CAA_4888): Single-stranded DNA-binding protein [K03111]
- dnaE (HFMG06CAA_1916): DNA polymerase III alpha subunit [K02337; EC 2.7.7.7]
- polC (HFMG06CAA_0673): DNA polymerase III alpha subunit polC/Gram positive-type [K03763; EC 2.7.7.7]
- dnaN (HFMG06CAA_5685): DNA polymerase III beta subunit DnaN [K02338; EC 2.7.7.7]
- dnaX (HFMG06CAA_4802): DNA polymerase III subunits gamma and tau [K02343; EC 2.7.7.7]
- HFMG06CAA_4463: putative DNA polymerase III delta subunit [K02340; EC 2.7.7.7]
- holB (HFMG06CAA_5624): DNA polymerase III subunit delta' [K02341; EC 2.7.7.7]
- lig (HFMG06CAA_5448): DNA ligase [K01972; EC 6.5.1.2]
